AGORA2 Vibrio parahaemolyticus PCV08 7: Phenylpropanoid biosynthesis
Organism: Vibrio parahaemolyticus PCV08 7
4 reactions and 2 genes.

reaction | equation | compartment | EC | gene rule | PMID
Coniferyl aldehyde:NADP oxidoreductase | Coniferaldehyde + H2O + NADP+ ⇌ Ferulate + 2 H+ + NADPH | cytosol | - | VPPCV08_RS0121635 or WP_005496164.1 | -
Coniferyl aldehyde:NAD oxidoreductase | Coniferaldehyde + H2O + NAD+ ⇌ Ferulate + 2 H+ + NADH | cytosol | - | WP_005496164.1 or VPPCV08_RS0121635 | -
sinapoyl aldehyde:NADP oxidoreductase | H2O + NADP+ + Sinapaldehyde ⇌ 2 H+ + NADPH + Sinapate | cytosol | - | WP_005496164.1 or VPPCV08_RS0121635 | -
sinapoyl aldehyde:NAD oxidoreductase | H2O + NAD+ + Sinapaldehyde ⇌ 2 H+ + NADH + Sinapate | cytosol | - | VPPCV08_RS0121635 or WP_005496164.1 | -